One subsystem of EMBL GEMs Desulfuromonas acetexigens, a genome-scale metabolic model of Desulfuromonas acetexigens: 22 reactions and 23 genes.
The model file names no subsystems; reactions are grouped by the subsystem or pathway that their identifiers have in BiGG, VMH, KEGG or MetaCyc, so a group may be only a fragment of its pathway.

- N-Acetyl-L-glutamate + ATP => N-Acetyl-L-glutamyl 5-phosphate + ADP in the cytosol. Acetylglutamate kinase (EC 2.7.2.8), encoded by WP_092054505.1.
- N-Acetyl-L-glutamate 5-semialdehyde + NADP+ + Phosphate <=> N-Acetyl-L-glutamyl 5-phosphate + H+ + NADPH in the cytosol. N-acetyl-g-glutamyl-phosphate reductase (EC 1.2.1.38), encoded by WP_092052335.1.
- S-Adenosyl-L-methionine + H+ => S-Adenosylmethioninamine + CO2 in the cytosol. Adenosylmethionine decarboxylase (EC 4.1.1.50), no gene assigned.
- S-Adenosylmethioninamine + Putrescine => 5-Methylthioadenosine + H+ + Spermidine in the cytosol. Spermidine synthase (EC 2.5.1.16), encoded by WP_092057493.1 or WP_092058402.1.
- 5-Methylthioadenosine + Phosphate => Adenine + 5-Methylthio-5-deoxy-D-ribose 1-phosphate in the cytosol. 5  methylthioadenosine phosphorylase (EC 2.4.2.28), encoded by WP_092053605.1.
- 5-Methylthio-5-deoxy-D-ribose 1-phosphate <=> 5-Methylthio-5-deoxy-D-ribulose 1-phosphate in the cytosol. 5-methylthioribose-1-phosphate isomerase (EC 5.3.1.23), encoded by WP_092055658.1.
- 5-Methylthio-5-deoxy-D-ribulose 1-phosphate => H2O + 2,3-diketo-5-methylthio-1-phosphopentane in the cytosol. 5-Methylthio-5-deoxy-D-ribulose 1-phosphate dehydratase (EC 4.2.1.109), no gene assigned.
- 3 H2O + 2 NAD+ + 2,3-diketo-5-methylthio-1-phosphopentane => Formate + 4 H+ + 2 NADH + Phosphate + 2-keto-4-methylthiobutyrate in the cytosol. 2,3-diketo-5-methylthio-1-phosphopentane degradation reaction, no gene assigned.
- L-Glutamate + 2-keto-4-methylthiobutyrate => 2-Oxoglutarate + L-Methionine in the cytosol. 2-keto-4-methylthiobutyrate transamination (EC 2.6.1.5, 2.6.1.57), encoded by WP_092052418.1.
- N2-Acetyl-L-ornithine + 2-Oxoglutarate <=> N-Acetyl-L-glutamate 5-semialdehyde + L-Glutamate in the cytosol. Acetylornithine transaminase (EC 2.6.1.11), encoded by WP_092054514.1.
- ATP + L-Glutamate => ADP + L-Glutamate 5-phosphate in the cytosol. Glutamate 5-kinase (EC 2.7.2.11), encoded by WP_092053926.1.
- L-Glutamate 5-phosphate + H+ + NADPH => L-Glutamate 5-semialdehyde + NADP+ + Phosphate in the cytosol. Glutamate-5-semialdehyde dehydrogenase (EC 1.2.1.41), encoded by WP_092053879.1.
- L-Glutamate 5-semialdehyde => 1-Pyrroline-5-carboxylate + H+ + H2O in the cytosol. L-glutamate 5-semialdehyde dehydratase (spontaneous), spontaneous (no gene).
- 1-Pyrroline-5-carboxylate + 2 H+ + NADPH => NADP+ + L-Proline in the cytosol. Pyrroline-5-carboxylate reductase (EC 1.5.1.2), encoded by WP_092057494.1.
- H2O + L-Prolinylglycine => Glycine + L-Proline in the cytosol. Aminopeptidase (pro-gly), encoded by WP_092055837.1 or WP_092055850.1 or WP_092057912.1.
- 2 ATP + L-Glutamine + H2O + Bicarbonate => 2 ADP + Carbamoyl phosphate + L-Glutamate + 2 H+ + Phosphate in the cytosol. Carbamoyl-phosphate synthase (glutamine-hydrolysing) (EC 6.3.5.5), encoded by (WP_092052693.1 and WP_092052695.1) or (WP_092052693.1 and WP_092058261.1).
- Carbamoyl phosphate + Ornithine <=> L-Citrulline + H+ + Phosphate in the cytosol. Ornithine carbamoyltransferase (EC 2.1.3.3), encoded by WP_092054517.1.
- L-Aspartate + ATP + L-Citrulline => AMP + N(omega)-(L-Arginino)succinate + H+ + Diphosphate in the cytosol. Argininosuccinate synthase (EC 6.3.4.5), encoded by WP_092054523.1.
- N(omega)-(L-Arginino)succinate <=> L-Arginine + Fumarate in the cytosol. Argininosuccinate lyase (EC 4.3.2.1), encoded by WP_092054529.1.
- L-Arginine + H+ => Agmatine + CO2 in the cytosol. Arginine decarboxylase (EC 4.1.1.19), encoded by WP_092057492.1.
- H+ + NADH + Succinic semialdehyde <=> Gamma-hydroxybutyrate + NAD+ in the cytosol. Gamma-hydroxybutyrate dehydrogenase (NADH) (EC 1.1.1.61), no gene assigned.
- H2O + NADP+ + Succinic semialdehyde => 2 H+ + NADPH + Succinate in the cytosol. Succinate-semialdehyde dehydrogenase (NADP) (EC 1.2.1.79), encoded by WP_092054598.1 or WP_092057747.1.

Subsystem: Arginine and proline metabolism